Arginine biosynthesis in Thermoclostridium stercorarium sub stercorarium DSM 8532

Genome GCF_000331995.1 (Clostridia); 10 of 12 orthologous groups present.

- ArgA, N-acetylglutamate synthase (COG1246; EC 2.3.1.1): CST_RS00350 (WP_015357803.1, 145 aa)
- ArgJ, Glutamate N-acetyltransferase (ornithine transacetylase) (COG1364; EC 2.3.1.1;EC 2.3.1.35): CST_RS10310 (WP_015359845.1, 395 aa)
- ArgB, N-acetylglutamate kinase (COG0548; EC 2.7.2.8): CST_RS12615 (WP_015360319.1, 301 aa)
- ArgC, N-acetyl-gamma-glutamylphosphate reductase (COG0002; EC 1.2.1.38): CST_RS12610 (WP_015360318.1, 347 aa)
- ArgD, Acetylornithine aminotransferase (COG4992; EC 2.6.1.11;EC 2.6.1.17): CST_RS11500 (WP_015360098.1, 399 aa)
- CarA, Carbamoylphosphate synthase small subunit (COG0505; EC 6.3.5.5): CST_RS03860 (WP_015484922.1, 358 aa)
- CarB, Carbamoylphosphate synthase large subunit (COG0458; EC 6.3.5.5): CST_RS03855 (WP_015358516.1, 1348 aa), CST_RS11045 (WP_015359997.1, 1077 aa)
- ArgF, Ornithine carbamoyltransferase (COG0078; EC 2.1.3.3): CST_RS10625 (WP_015359908.1, 309 aa)
- ArgG, Argininosuccinate synthase (COG0137; EC 6.3.4.5): CST_RS06985 (WP_015359152.1, 407 aa)
- ArgH, Argininosuccinate lyase (COG0165; EC 4.3.2.1): CST_RS06990 (WP_015359153.1, 458 aa)
Not found in this genome: ArgD (COG0160), ArgE (COG0624)
